Organism: Psychrobacter nivimaris. Proteins placed by automatic annotation (unreviewed entries).

Sub-pathway: 7,8-dihydroneopterin triphosphate from GTP
Step 1 of 1: GTP cyclohydrolase I (EC 3.5.4.16). Genes: folE (FQV37_400, A0A6N7C0L2)
  GTP + H2O = 7,8-dihydroneopterin 3'-triphosphate + formate + H(+) [RHEA:17473]

Pathway: 7,8-dihydroneopterin triphosphate biosynthesis (cofactor biosynthesis) in Psychrobacter nivimaris.
